A KEGG organism pathway
Organism: Sinorhizobium sojae (Prokaryotes > Bacteria > Alphaproteobacteria > Sinorhizobium)
Genes are placed on KEGG's reference pathway by orthology. The organism may not use every step.

Reactions
* 3-Dehydrosphinganine => Sphinganine. Sphinganine + NADP+ <=> 3-Dehydrosphinganine + NADPH + H+ (R02978, EC 1.1.1.102). Catalysed by 3-dehydrosphinganine reductase: SJ05684_c01870.
* Digalactosylceramide => Galactosylceramide. Digalactosylceramide + H2O <=> Galactosylceramide + D-Galactose (R04019, EC 3.2.1.22). Catalysed by alpha-galactosidase: SJ05684_b42590, SJ05684_b42640.
* Lactosylceramide => Glucosylceramide. Lactosylceramide + H2O <=> Glucosylceramide + D-Galactose (R03355, EC 3.2.1.23). Catalysed by beta-galactosidase: SJ05684_b42390.
* alpha-D-Galactosyl-(1->4)-beta-D-galactosyl-(1->4)-beta-D-glucosyl-(1<->1)-ceramide => Lactosylceramide. alpha-D-Galactosyl-(1->4)-beta-D-galactosyl-(1->4)-beta-D-glucosyl-(1<->1)-ceramide + H2O <=> D-Galactose + Lactosylceramide (R03618, EC 3.2.1.22). Catalysed by alpha-galactosidase: SJ05684_b42590, SJ05684_b42640.

This pathway is Sphingolipid metabolism - Sinorhizobium sojae.
KEGG pathway esj00600
Class: Metabolism > Lipid metabolism
